GDP-alpha-D-mannose biosynthesis in Mycetocola tolaasinivorans

Class: Nucleotide-sugar biosynthesis. Proteins placed by automatic annotation (unreviewed entries).

Other members. Genes: D9V32_03410 (A0A3L7ACP0), D9V32_03450 (A0A3L7ADQ0)
